A KEGG organism pathway
Organism: Thiorhodovibrio litoralis (Prokaryotes > Bacteria > other Gammaproteobacteria > Thiorhodovibrio)
The steps and any description are KEGG's general ones. This genome's genes are matched to them by orthology.

[Reaction sequence 1]
Step 1: L-Glutamate => N-Acetyl-L-glutamate. Acetyl-CoA + L-Glutamate <=> CoA + N-Acetyl-L-glutamate (R00259, EC 2.3.1.1). Catalysed by glutamate N-acetyltransferase / amino-acid N-acetyltransferase: argJ (Thiosp_04628); amino-acid N-acetyltransferase: argA (Thiosp_00201).
Step 2: N-Acetyl-L-glutamate => N-Acetyl-L-glutamate 5-phosphate. ATP + N-Acetyl-L-glutamate <=> ADP + N-Acetyl-L-glutamate 5-phosphate (R02649, EC 2.7.2.8). Catalysed by acetylglutamate kinase: argB (Thiosp_00614).
Step 3: N-Acetyl-L-glutamate 5-phosphate => N-Acetyl-L-glutamate 5-semialdehyde. N-Acetyl-L-glutamate 5-semialdehyde + Orthophosphate + NADP+ <=> N-Acetyl-L-glutamate 5-phosphate + NADPH + H+ (R03443, EC 1.2.1.38). Catalysed by N-acetyl-gamma-glutamyl-phosphate reductase: argC (Thiosp_01241).
Step 4: N-Acetyl-L-glutamate 5-semialdehyde => N-Acetylornithine. N-Acetylornithine + 2-Oxoglutarate <=> N-Acetyl-L-glutamate 5-semialdehyde + L-Glutamate (R02283, EC 2.6.1.11). Catalysed by acetylornithine/N-succinyldiaminopimelate aminotransferase: argD (Thiosp_01581).
Step 5: N-Acetylornithine => L-Ornithine. N-Acetylornithine + H2O <=> Acetate + L-Ornithine (R00669, EC 3.5.1.16). Catalysed by acetylornithine deacetylase: argE (Thiosp_04399). Alternatively: N-Acetylornithine + L-Glutamate <=> L-Ornithine + N-Acetyl-L-glutamate (R02282, EC 2.3.1.35). Catalysed by glutamate N-acetyltransferase / amino-acid N-acetyltransferase: argJ.

[Reaction sequence 2]
Step 1: Carbamoyl phosphate + L-Ornithine => L-Citrulline. Carbamoyl phosphate + L-Ornithine <=> Orthophosphate + L-Citrulline (R01398, EC 2.1.3.3). Catalysed by ornithine carbamoyltransferase: argF (Thiosp_01580).
Step 2: L-Citrulline + L-Aspartate => N-(L-Arginino)succinate. ATP + L-Citrulline + L-Aspartate <=> AMP + Diphosphate + N-(L-Arginino)succinate (R01954, EC 6.3.4.5). Catalysed by argininosuccinate synthase: argG (Thiosp_03085).
Step 3: N-(L-Arginino)succinate => L-Arginine + Fumarate. N-(L-Arginino)succinate <=> Fumarate + L-Arginine (R01086, EC 4.3.2.1). Catalysed by argininosuccinate lyase: argH1 (Thiosp_02853).

[Reaction sequence 3 (genes listed for only part of it)]
Step 1: Ammonia => L-Glutamine. ATP + L-Glutamate + Ammonia <=> ADP + Orthophosphate + L-Glutamine (R00253, EC 6.3.1.2). Catalysed by glutamine synthetase: glnA (Thiosp_00295).
Step 2: L-Glutamine => Carbamoyl phosphate. 2 ATP + L-Glutamine + HCO3- + H2O <=> 2 ADP + Orthophosphate + L-Glutamate + Carbamoyl phosphate (R00575, EC 6.3.5.5). Catalysed by carbamoyl-phosphate synthase large subunit: Thiosp_01054, carB (Thiosp_03872); carbamoyl-phosphate synthase small subunit: carA (Thiosp_03873).
Step 3: Carbamoyl phosphate => L-Citrulline. Reaction R01398 (argF), as in step 1 of reaction sequence 2.
Step 4: L-Citrulline => N-(L-Arginino)succinate. Reaction R01954 (argG), as in step 2 of reaction sequence 2.
Step 5: N-(L-Arginino)succinate => L-Arginine. Reaction R01086 (argH1), as in step 3 of reaction sequence 2.
Step 6: L-Arginine => CO2 + Ammonia. Reaction R13308. No gene is listed for this step.

[Further reactions]
* N-Acetyl-L-citrulline => L-Citrulline. N-Acetyl-L-citrulline + H2O <=> Acetate + L-Citrulline (R09107, EC 3.5.1.16). Catalysed by acetylornithine deacetylase: argE.
* L-Glutamate <=> Ammonia. L-Glutamate + NAD+ + H2O <=> 2-Oxoglutarate + Ammonia + NADH + H+ (R00243, EC 1.4.1.3). Catalysed by glutamate dehydrogenase (NAD(P)+): gdhA (Thiosp_02770).
* L-Glutamate <=> Ammonia. L-Glutamate + NADP+ + H2O <=> 2-Oxoglutarate + Ammonia + NADPH + H+ (R00248, EC 1.4.1.3). Catalysed by glutamate dehydrogenase (NAD(P)+): gdhA.
* L-Arginine <=> L-Citrulline. L-Arginine + H2O <=> L-Citrulline + Ammonia (R00552, EC 3.5.3.6). Catalysed by arginine deiminase: arcA (Thiosp_04672).
* L-Glutamine => Ammonia. L-Glutamine + H2O <=> L-Glutamate + Ammonia (R00256, EC 6.3.5.5). Catalysed by carbamoyl-phosphate synthase large subunit: Thiosp_01054, carB; carbamoyl-phosphate synthase small subunit: carA.
* Urea => Ammonia + HCO3-. Urea + 2 H2O <=> HCO3- + 2 Ammonia (R13420, EC 3.5.1.5). Catalysed by urease subunit alpha: ureC_1 (Thiosp_01033), ureC_2 (Thiosp_02689); urease subunit beta: ureB_1 (Thiosp_01032), ureB_2 (Thiosp_02690); urease subunit gamma: ureA_1 (Thiosp_01031), ureA_2 (Thiosp_02691).
* 2-Oxoglutarate => L-Glutamate. L-Aspartate + 2-Oxoglutarate <=> Oxaloacetate + L-Glutamate (R00355, EC 2.6.1.1). Catalysed by aspartate aminotransferase: Thiosp_01184.

This pathway is Arginine biosynthesis - Thiorhodovibrio litoralis.
KEGG pathway tlr00220
Class: Metabolism > Amino acid metabolism

[Modules complete in this genome]
* Ornithine biosynthesis, glutamate => ornithine (M00028)
* Arginine biosynthesis, ornithine => arginine (M00844)
